Adenosylcobalamin biosynthesis in Paragemmobacter straminiformis

Class: Cofactor biosynthesis. Proteins placed by automatic annotation (unreviewed entries).

Sub-pathway: cob(II)yrinate a,c-diamide from precorrin-2 (aerobic route)
Step 9 of 10: hydrogenobyrinic acid a,c-diamide synthase (glutamine-hydrolyzing) (EC 6.3.5.9). Genes: cobB (H7F16_02230, A0A842I3P2)
  hydrogenobyrinate + 2 L-glutamine + 2 ATP + 2 H2O = hydrogenobyrinate a,c-diamide + 2 L-glutamate + 2 ADP + 2 phosphate + 2 H(+) [RHEA:12544]

Sub-pathway: adenosylcobalamin from cob(II)yrinate a,c-diamide
Step 2 of 7: corrinoid adenosyltransferase (EC 2.5.1.17). Genes: cobO (H7F16_02290, A0A842I5T1), H7F16_15505 (A0A842IB75)
  2 cob(II)yrinate a,c diamide + reduced [electron-transfer flavoprotein] + 2 ATP = 2 adenosylcob(III)yrinate a,c-diamide + 2 triphosphate + oxidized [electron-transfer flavoprotein] + 3 H(+) [RHEA:11528]
  2 cob(II)alamin + reduced [electron-transfer flavoprotein] + 2 ATP = 2 adenosylcob(III)alamin + 2 triphosphate + oxidized [electron-transfer flavoprotein] + 3 H(+) [RHEA:28671]
Step 5 of 7: adenosylcobinamide-phosphate guanylyltransferase (EC 2.7.7.62); adenosylcobinamide kinase (EC 2.7.1.156). Genes: cobU (H7F16_12720, A0A842I9R0)
  adenosylcob(III)inamide phosphate + GTP + H(+) = adenosylcob(III)inamide-GDP + diphosphate [RHEA:22712]
  adenosylcob(III)inamide + GTP = adenosylcob(III)inamide phosphate + GDP + H(+) [RHEA:15765]
  adenosylcob(III)inamide + ATP = adenosylcob(III)inamide phosphate + ADP + H(+) [RHEA:15769]
Step 7 of 7: adenosylcobinamide-GDP ribazoletransferase (EC 2.7.8.26). Genes: cobS (H7F16_00190, A0A842I353)
  alpha-ribazole + adenosylcob(III)inamide-GDP = adenosylcob(III)alamin + GMP + H(+) [RHEA:16049]
  alpha-ribazole 5'-phosphate + adenosylcob(III)inamide-GDP = adenosylcob(III)alamin 5'-phosphate + GMP + H(+) [RHEA:23560]

Not placed at a step:
Other members. Genes: H7F16_02260 (A0A842I1T3), H7F16_02250 (A0A842I340), cbiE (H7F16_02245, A0A842I3S6), cobQ (H7F16_02295, A0A842I3U0), cobJ (H7F16_02255, A0A842I3Z8), H7F16_02265 (A0A842I4G9), cobM (H7F16_02235, A0A842I4H3), cobD (H7F16_18475, A0A842ICG6)
